Peptidoglycan biosynthesis in Aliivibrio sp.
Subsystem of Aliivibrio_sp__A37_bc81__testmultiplegenomes_RAST_fbamodel_SEED_model (TheMEMOLab/SalmonMicrobialGenomeAtlas_SMGA), a genome-scale metabolic model of Aliivibrio sp.. It holds 7 reactions and 5 genes.
The model file names no subsystems; reactions are grouped by the subsystem or pathway that their identifiers have in BiGG, VMH, KEGG or MetaCyc, so a group may be only a fragment of its pathway.

1. UDP-N-acetylmuramoyl-L-alanyl-D-glutamyl-L-lysine:alanyl-D-alanine (rxn03141_c0), EC 6.3.2.10
   ATP + Ala-Ala + UDP-N-acetylmuramoyl-L-alanyl-gamma-D-glutamyl-L-lysine -> ADP + Phosphate + H+ + UDPMurAc(oyl-L-Ala-D-gamma-Glu-L-Lys-D-Ala-D-Ala)  (cytosol_0)
   Genes: Aliivibrio_sp._A37_bc81__testmultiplegenomes.RAST.CDS.1687

2. UDPMurAcoyl L Ala D gamma Glu L Lys D Ala D Ala undecaprenyl phosphate phospho N acetylmuramoyl pentapeptide transferase (rxn03903_c0), EC 2.7.8.13
   Undecaprenylphosphate + UDPMurAc(oyl-L-Ala-D-gamma-Glu-L-Lys-D-Ala-D-Ala) <-> UMP + MurAc(oyl-L-Ala-D-gamma-Glu-L-Lys-D-Ala-D-Ala)-diphospho- undecaprenol  (cytosol_0)
   Genes: Aliivibrio_sp._A37_bc81__testmultiplegenomes.RAST.CDS.1686

3. UDP N acetylmuramoyl L alanyl gamma D glutamyl meso 2 6 diaminopimeloyl D alanyl D alanine undecaprenyl phosphate phospho N acetylmuramoyl pentapeptide transferase (rxn03904_c0), EC 2.7.8.13
   Undecaprenylphosphate + UDP-N-acetylmuramoyl-L-alanyl-D-glutamyl-6-carboxy-L-lysyl-D-alanyl- D-alanine <-> UMP + Undecaprenyl-diphospho-N-acetylmuramoyl-L-alanyl-D-glutamyl-meso-2-6-diaminopimeloyl-D-alanyl-D-alanine  (cytosol_0)
   Genes: Aliivibrio_sp._A37_bc81__testmultiplegenomes.RAST.CDS.1686

4. UDP N acetyl D glucosamine undecaprenyl diphospho N acetylmuramoyl L alanyl gamma D glutamyl meso 2 6 diaminopimeloyl D alanyl D alanine 4 beta N acetylglucosaminlytransferase (rxn03408_c0), EC 2.4.1.227
   UDP-N-acetylglucosamine + Undecaprenyl-diphospho-N-acetylmuramoyl-L-alanyl-D-glutamyl-meso-2-6-diaminopimeloyl-D-alanyl-D-alanine <-> UDP + Undecaprenyl-diphospho-N-acetylmuramoyl--N-acetylglucosamine-L-ala-D-glu-meso-2-6-diaminopimeloyl-D-ala-D-ala  (cytosol_0)
   Genes: Aliivibrio_sp._A37_bc81__testmultiplegenomes.RAST.CDS.1683

5. UDP N acetyl D glucosamine N acetyl alpha D muramyloyl L Ala gamma D Glu L Lys D Ala D Ala diphosphoundecaprenol 4 beta N acetylglucosaminlytransferase (rxn03933_c0), EC 2.4.1.227
   UDP-N-acetylglucosamine + MurAc(oyl-L-Ala-D-gamma-Glu-L-Lys-D-Ala-D-Ala)-diphospho- undecaprenol <-> UDP + Undecaprenyl-diphospho-N-acetylmuramoyl-(N-acetylglucosamine)-L-alanyl-gamma-D-glutamyl-L-lysyl-D-alanyl-D-alanine  (cytosol_0)
   Genes: Aliivibrio_sp._A37_bc81__testmultiplegenomes.RAST.CDS.1683

6. Undecaprenyl diphospho N acetylmuramoyl N acetylglucosamine L alanyl gamma D glutamyl L lysyl D alanyl D alanine ammonia ligase ADP forming (rxn03407_c0), EC 6.3.5.-
   ATP + NH3 + Undecaprenyl-diphospho-N-acetylmuramoyl-(N-acetylglucosamine)-L-alanyl-gamma-D-glutamyl-L-lysyl-D-alanyl-D-alanine -> ADP + Phosphate + H+ + Undecaprenyl-diphospho-N-acetylmuramoyl-(N-acetylglucosamine)-L-alanyl-D-isoglutaminyl-L-lysyl-D-alanyl-D-alanine  (cytosol_0)
   Genes: Aliivibrio_sp._A37_bc81__testmultiplegenomes.RAST.CDS.2146

7. Undecaprenyl-diphosphate phosphohydrolase (rxn03901_c0), EC 3.6.1.27
   H2O + Bactoprenyl diphosphate -> Phosphate + 2 H+ + Undecaprenylphosphate  (cytosol_0)
   Genes: Aliivibrio_sp._A37_bc81__testmultiplegenomes.RAST.CDS.1725

Genes: Aliivibrio_sp._A37_bc81__testmultiplegenomes.RAST.CDS.1683, Aliivibrio_sp._A37_bc81__testmultiplegenomes.RAST.CDS.1686, Aliivibrio_sp._A37_bc81__testmultiplegenomes.RAST.CDS.2146, Aliivibrio_sp._A37_bc81__testmultiplegenomes.RAST.CDS.1687, Aliivibrio_sp._A37_bc81__testmultiplegenomes.RAST.CDS.1725